Pyrimidine biosynthesis in Rhodovastum atsumiense G2-11

Genome GCF_937425535.1 (Alphaproteobacteria); 9 of 10 orthologous groups present.

- PyrB, Asparta (COG0540; Hte carbamoyltransferase, catalytic subunit): NBY65_RS05670 (WP_150038418.1, 311 aa)
- AllB, Dihydroorotase (COG0044; EC 3.5.2.3): NBY65_RS05675 (WP_150038416.1, 427 aa), NBY65_RS13790 (WP_150041992.1, 444 aa), NBY65_RS17255 (WP_150044757.1, 440 aa), NBY65_RS23750 (WP_150040776.1, 489 aa), NBY65_RS27290 (WP_150038678.1, 475 aa)
- PyrD, Dihydroorotate dehydrogenase (COG0167; EC 1.3.5.2): NBY65_RS07810 (WP_203330461.1, 350 aa)
- PyrE, Orotate phosphoribosyltransferase (COG0461; EC 2.4.2.10): NBY65_RS27450 (WP_150038734.1, 241 aa)
- PyrF, Orotidine-5'-phosphate decarboxylase (COG0284; EC 4.1.1.23): NBY65_RS08725 (WP_150042479.1, 230 aa)
- Adk, Adenylate kinase (COG0563; EC 2.7.4.3): NBY65_RS14470 (WP_150040716.1, 217 aa)
- PyrH, Uridylate kinase (COG0528; EC 2.7.4.22): NBY65_RS01970 (WP_150039097.1, 241 aa), NBY65_RS16785 (WP_150044321.1, 270 aa), NBY65_RS16790 (WP_150044319.1, 274 aa)
- Ndk, Nucleoside diphosphate kinase (COG0105; EC 2.7.4.6): NBY65_RS14015 (WP_150040635.1, 140 aa)
- PyrG, CTP synthase (UTP-ammonia lyase) (COG0504; EC 6.3.4.2): NBY65_RS05590 (WP_150038448.1, 548 aa)
Not found in this genome: PyrC (COG0418)
